# Lysine degradation - Syntrophotalea carbinolica
KEGG pathway pca00310
Organism: Syntrophotalea carbinolica (Prokaryotes > Bacteria > Thermodesulfobacteriota > Syntrophotalea)
Genes are placed on KEGG's reference pathway by orthology. The organism may not use every step.
Class: Metabolism > Amino acid metabolism

Reactions
  5-Oxopentanoate <=> Glutarate. 5-Oxopentanoate + NAD+ + H2O <=> Glutarate + NADH + H+ (R02401, EC 1.2.1.20). Catalysed by succinate-semialdehyde dehydrogenase / glutarate-semialdehyde dehydrogenase: gabD (Pcar_1074).
  [Dihydrolipoyllysine-residue succinyltransferase] S-glutaryldihydrolipoyllysine => Glutaryl-CoA. Glutaryl-CoA + Enzyme N6-(dihydrolipoyl)lysine <=> CoA + [Dihydrolipoyllysine-residue succinyltransferase] S-glutaryldihydrolipoyllysine (R02571, EC 2.3.1.61). Catalysed by 2-oxoglutarate dehydrogenase E2 component (dihydrolipoamide succinyltransferase): sucB (Pcar_2941).
  Enzyme N6-(dihydrolipoyl)lysine => Enzyme N6-(lipoyl)lysine. Enzyme N6-(dihydrolipoyl)lysine + NAD+ <=> Enzyme N6-(lipoyl)lysine + NADH + H+ (R07618, EC 1.8.1.4). Catalysed by dihydrolipoyl dehydrogenase: acoL (Pcar_0347), lpdA-2 (Pcar_1486).
  L-Lysine <=> (3S)-3,6-Diaminohexanoate (R00461, EC 5.4.3.2). Catalysed by lysine 2,3-aminomutase: ablA (Pcar_1401), Pcar_2387, yjeK (Pcar_2520).
  (S)-5-Amino-3-oxohexanoic acid => Acetoacetate + L-3-Aminobutyryl-CoA. (S)-5-Amino-3-oxohexanoic acid + Acetyl-CoA <=> L-3-Aminobutyryl-CoA + Acetoacetate (R10564, EC 2.3.1.247). Catalysed by 3-keto-5-aminohexanoate cleavage enzyme: Pcar_2907.
  4-Trimethylammoniobutanal => 4-Trimethylammoniobutanoate. 4-Trimethylammoniobutanal + NAD+ + H2O <=> 4-Trimethylammoniobutanoate + NADH + H+ (R03283, EC 1.2.1.3). Catalysed by aldehyde dehydrogenase (NAD+): Pcar_1701.
